Fatty acid biosynthesis in Laccaria amethystina LaAM-08-1

Class: Lipid metabolism. Proteins placed by automatic annotation (unreviewed entries).

Member: very-long-chain (3R)-3-hydroxyacyl-CoA dehydratase (EC 4.2.1.134). Genes: K443DRAFT_676696 (A0A0C9XF89)
  a very-long-chain (3R)-3-hydroxyacyl-CoA = a very-long-chain (2E)-enoyl-CoA + H2O [RHEA:45812]
Member: very-long-chain 3-oxoacyl-CoA reductase (EC 1.1.1.330). Genes: K443DRAFT_453266 (A0A0C9XAI5)
  a very-long-chain (3R)-3-hydroxyacyl-CoA + NADP(+) = a very-long-chain 3-oxoacyl-CoA + NADPH + H(+) [RHEA:48680]
